Organism: Pimelobacter simplex VKM Ac-2033D, genome GCF_000785495.1 (Actinomycetota); 7 of 7 orthologous groups of one pathway present.

- SsuD, Pyrimidine monooxygenase RutA (COG2141; EC 1.14.99.46): KR76_RS01150 (WP_038676030.1, 294 aa), KR76_RS02295 (WP_038676342.1, 339 aa), KR76_RS02525 (WP_038676395.1, 285 aa), KR76_RS02605 (WP_038676413.1, 352 aa), KR76_RS04925 (WP_038677052.1, 282 aa), KR76_RS05755 (WP_038677180.1, 273 aa), KR76_RS06900 (WP_038677389.1, 345 aa), KR76_RS07600 (WP_038677520.1, 343 aa), KR76_RS12970 (WP_038684319.1, 380 aa), KR76_RS13790 (WP_038679010.1, 288 aa), KR76_RS14270 (WP_038679151.1, 347 aa), KR76_RS14590 (WP_038679268.1, 339 aa), KR76_RS15645 (WP_038679570.1, 312 aa), KR76_RS15890 (WP_038679641.1, 371 aa), KR76_RS18065 (WP_038680208.1, 293 aa), KR76_RS19245 (WP_052138876.1, 295 aa), KR76_RS19250 (WP_075018489.1, 400 aa), KR76_RS21140 (WP_038681091.1, 348 aa), KR76_RS21720 (WP_038681280.1, 386 aa), KR76_RS21730 (WP_038681284.1, 375 aa), KR76_RS22385 (WP_038681473.1, 336 aa), KR76_RS22430 (WP_038681485.1, 338 aa), KR76_RS23785 (WP_038681893.1, 296 aa), KR76_RS25050 (WP_200887028.1, 426 aa), KR76_RS25630 (WP_038682384.1, 381 aa), KR76_RS25660 (WP_038682393.1, 452 aa), KR76_RS26695 (WP_038682688.1, 353 aa)
- PncA, Ureidoacrylate amidohydrolase (COG1335; EC 3.5.1.110): KR76_RS24890 (WP_082003825.1, 211 aa), KR76_RS30240 (WP_158510251.1, 198 aa)
- RidA, Enamine deaminase RidA (COG0251; EC 3.5.99.10): KR76_RS03055 (WP_038676539.1, 155 aa), KR76_RS15900 (WP_038684607.1, 143 aa), KR76_RS15990 (WP_038679670.1, 144 aa), KR76_RS23150 (WP_038681693.1, 127 aa), KR76_RS24800 (WP_038682154.1, 131 aa)
- NfnB, Malonic semialdehyde reductase (COG0778; EC 1.1.1.298): KR76_RS00555 (WP_052138077.1, 202 aa), KR76_RS17070 (WP_038679921.1, 210 aa), KR76_RS23845 (WP_038681911.1, 216 aa), KR76_RS27395 (WP_052139186.1, 220 aa)
- YdfG, 3-hydroxy acid dehydrogenase (COG4221; 1.1.1.298;EC 1.1.1.381): KR76_RS14200 (WP_038679126.1, 217 aa), KR76_RS16625 (WP_052138784.1, 287 aa), KR76_RS20420 (WP_038680860.1, 274 aa), KR76_RS21850 (WP_038681319.1, 278 aa), KR76_RS22110 (WP_038681394.1, 246 aa)
- RutF, NADH-flavin reductase (COG1853; EC 1.5.1.42): KR76_RS02470 (WP_038676381.1, 196 aa), KR76_RS03880 (WP_038676768.1, 170 aa), KR76_RS11135 (WP_038678292.1, 172 aa), KR76_RS14465 (WP_235318902.1, 216 aa), KR76_RS15885 (WP_038684605.1, 159 aa), KR76_RS17770 (WP_038680130.1, 176 aa), KR76_RS24435 (WP_038682074.1, 181 aa), KR76_RS25045 (WP_038682223.1, 392 aa), KR76_RS25600 (WP_038682377.1, 174 aa), KR76_RS27090 (WP_038682808.1, 182 aa)
- UraA, Xanthine/uracil permease (COG2233): KR76_RS07340 (WP_200887082.1, 454 aa), KR76_RS26645 (WP_038682673.1, 440 aa)

Pathway or system: Pyrimidine degradation.
